A KEGG organism pathway
Organism: Natrinema thermotolerans (Prokaryotes > Archaea > Methanobacteriota > Natrinema)
The steps and any description are KEGG's general ones. This genome's genes are matched to them by orthology.

Reactions:
Benzoyl phosphate => Benzoate. Benzoyl phosphate + H2O <=> Benzoate + Orthophosphate (R01421, EC 3.6.1.7). Catalysed by acylphosphatase: DVR14_15230.
4-Hydroxyphenylglyoxylate => 4-Hydroxybenzaldehyde. 4-Hydroxyphenylglyoxylate <=> 4-Hydroxybenzaldehyde + CO2 (R02672, EC 4.1.1.7). Catalysed by benzoylformate decarboxylase: DVR14_18530, DVR14_22665.
alpha-Oxo-benzeneacetic acid => Benzaldehyde. alpha-Oxo-benzeneacetic acid <=> Benzaldehyde + CO2 (R01764, EC 4.1.1.7). Catalysed by benzoylformate decarboxylase: DVR14_18530, DVR14_22665.
Benzamide => Benzoate. Benzamide + H2O <=> Benzoate + Ammonia (R05590, EC 3.5.1.4). Catalysed by amidase: DVR14_07850, DVR14_18820, DVR14_22955.

The pathway described above: Aminobenzoate degradation - Natrinema thermotolerans
KEGG pathway hjt00627
Class: Metabolism > Xenobiotics biodegradation and metabolism
